CXCR3
Organism: Equus caballus

Ligands in cell-cell communication lists:
1. CCL20: listed by ConnectomeDB2025; inferred from the human pair; PMID 9660793
2. CCL8: listed by ConnectomeDB2025; inferred from the human pair; PMID 9660793
3. CXCL10: listed by ConnectomeDB2025; inferred from the human pair; PMID 10233762, 10556837, 12571234, 15761110, 28724396, 9064356, 9660793
4. CXCL11: listed by ConnectomeDB2025; inferred from the human pair; PMID 10556837, 12884299, 15273303, 15761110, 9625760
5. CXCL12: listed by ConnectomeDB2025; inferred from the human pair; PMID 9660793
6. CXCL13: listed by ConnectomeDB2025; inferred from the human pair; PMID 11554781
7. CXCL9: listed by ConnectomeDB2025; inferred from the human pair; PMID 10556837, 12782716, 15761110, 9660793
8. LOC100063059: listed by ConnectomeDB2025; inferred from the human pair; PMID 10556837, 11225989, 9653165
9. LOC100071074: listed by ConnectomeDB2025; inferred from the human pair; PMID 30713770
10. LOC100630489: listed by ConnectomeDB2025; inferred from the human pair; PMID 12782716, 28859966
11. S100A4: listed by ConnectomeDB2025; inferred from the human pair; PMID 30713770